Organism: Citrus clementina. PlantSEED functional roles with their genes and reactions; genes were assigned by protein similarity to curated Arabidopsis enzymes.

Cytochrome c oxidase subunit 5b
  genes: Ciclev10026654m
  O2 [inside] + 4 H+ [inside] + 4 Cytochrome c2+ [inside] <=> 2 H2O [inside] + 4 H+ [outside] + 4 Cytochrome c3+ [inside]
Cytochrome c oxidase subunit 6a
  genes: Ciclev10026828m
  O2 [inside] + 4 H+ [inside] + 4 Cytochrome c2+ [inside] <=> 2 H2O [inside] + 4 H+ [outside] + 4 Cytochrome c3+ [inside]
Cytochrome c oxidase subunit 6b
  genes: Ciclev10002573m
  O2 [inside] + 4 H+ [inside] + 4 Cytochrome c2+ [inside] <=> 2 H2O [inside] + 4 H+ [outside] + 4 Cytochrome c3+ [inside]

PlantSEED subsystem: Respiratory complex IV (terminal cytochrome c oxidase).
Class: Energy